A KEGG organism pathway
Organism: Capnocytophaga sp. H4358 (Prokaryotes > Bacteria > Bacteroidota > Capnocytophaga)
Projected from a reference pathway through KEGG orthologs, so not all of it need apply to this organism.

[Reactions]
  L-Aspartate => 4-Phospho-L-aspartate. ATP + L-Aspartate <=> ADP + 4-Phospho-L-aspartate (R00480, EC 2.7.2.4). Catalysed by aspartate kinase: CGC49_06745; bifunctional aspartokinase / homoserine dehydrogenase 1: CGC49_03805.
  Sulfate => Adenylyl sulfate. ATP + Sulfate <=> Diphosphate + Adenylyl sulfate (R00529, EC 2.7.7.4). Catalysed by sulfate adenylyltransferase subunit 1: CGC49_02775; sulfate adenylyltransferase subunit 2: CGC49_02195.
  Pyruvate + L-Aspartate 4-semialdehyde => (2S,4S)-4-Hydroxy-2,3,4,5-tetrahydrodipicolinate. L-Aspartate 4-semialdehyde + Pyruvate <=> (2S,4S)-4-Hydroxy-2,3,4,5-tetrahydrodipicolinate + H2O (R10147, EC 4.3.3.7). Catalysed by 4-hydroxy-tetrahydrodipicolinate synthase: CGC49_02240.
  (2S,4S)-4-Hydroxy-2,3,4,5-tetrahydrodipicolinate => 2,3,4,5-Tetrahydrodipicolinate. 2,3,4,5-Tetrahydrodipicolinate + NAD+ + H2O <=> (2S,4S)-4-Hydroxy-2,3,4,5-tetrahydrodipicolinate + NADH + H+ (R04198, EC 1.17.1.8). Catalysed by 4-hydroxy-tetrahydrodipicolinate reductase: dapB (CGC49_10470).
  (2S,4S)-4-Hydroxy-2,3,4,5-tetrahydrodipicolinate => 2,3,4,5-Tetrahydrodipicolinate. 2,3,4,5-Tetrahydrodipicolinate + NADP+ + H2O <=> (2S,4S)-4-Hydroxy-2,3,4,5-tetrahydrodipicolinate + NADPH + H+ (R04199, EC 1.17.1.8). Catalysed by 4-hydroxy-tetrahydrodipicolinate reductase: dapB.

[Other genes on the map]
  CGC49_05005: aspartate-semialdehyde dehydrogenase [K00133; EC 1.2.1.11]

The pathway described above: Monobactam biosynthesis - Capnocytophaga sp. H4358
KEGG pathway caph00261
Class: Metabolism > Biosynthesis of other secondary metabolites
